Coenzyme A biosynthesis in Brumimicrobium glaciale

Class: Cofactor biosynthesis. Proteins placed by automatic annotation (unreviewed entries).

Sub-pathway: CoA from (R)-pantothenate
Step 1 of 5: pantothenate kinase (EC 2.7.1.33). Genes: coaX (ERX46_13840, A0A4Q4KKL3)
  (R)-pantothenate + ATP = (R)-4'-phosphopantothenate + ADP + H(+) [RHEA:16373]
Step 3 of 5: phosphopantothenoylcysteine decarboxylase (EC 4.1.1.36); phosphopantothenate--cysteine ligase (CTP) (EC 6.3.2.5). Genes: coaBC (ERX46_15250, A0A4Q4KG05)
  N-[(R)-4-phosphopantothenoyl]-L-cysteine + H(+) = (R)-4'-phosphopantetheine + CO2 [RHEA:16793]
  (R)-4'-phosphopantothenate + L-cysteine + CTP = N-[(R)-4-phosphopantothenoyl]-L-cysteine + CMP + diphosphate + H(+) [RHEA:19397]
Step 4 of 5: pantetheine-phosphate adenylyltransferase (EC 2.7.7.3). Genes: coaD (ERX46_17320, A0A4Q4KCV3)
  (R)-4'-phosphopantetheine + ATP + H(+) = 3'-dephospho-CoA + diphosphate [RHEA:19801]
Step 5 of 5: dephospho-CoA kinase (EC 2.7.1.24). Genes: coaE (ERX46_13480, A0A4Q4KK28)
  3'-dephospho-CoA + ATP = ADP + CoA + H(+) [RHEA:18245]
